# Pentose and glucuronate interconversions - Staphylococcus succinus
KEGG pathway ssuc00040
Organism: Staphylococcus succinus (Prokaryotes > Bacteria > Bacilli > Staphylococcus)
Genes are placed on KEGG's reference pathway by orthology. The organism may not use every step.
Only part of this genome's gene assignments is listed here.
Class: Metabolism > Carbohydrate metabolism

## Reactions
beta-D-Glucuronoside => D-Glucuronate. H2O + beta-D-Glucuronoside <=> D-Glucuronate + Alcohol (R01478, EC 3.2.1.31). Catalysed by beta-glucuronidase: uidA (ACSSAF_02250).
D-Xylulose <=> D-Xylulose 5-phosphate. ATP + D-Xylulose <=> ADP + D-Xylulose 5-phosphate (R01639, EC 2.7.1.17). Catalysed by xylulokinase: xylB (ACSSAF_00730), xylB (ACSSAF_01115).
D-Glucose 1-phosphate => UDP-glucose. UTP + D-Glucose 1-phosphate <=> Diphosphate + UDP-glucose (R00289, EC 2.7.7.9). Catalysed by UTP--glucose-1-phosphate uridylyltransferase: galU (ACSSAF_10700).
D-Glucuronate <=> D-Fructuronate (R01482, EC 5.3.1.12). Catalysed by glucuronate isomerase: uxaC (ACSSAF_11460).
D-Galacturonate <=> D-Tagaturonate (R01983, EC 5.3.1.12). Catalysed by glucuronate isomerase: uxaC.
D-Xylose <=> D-Xylulose (R01432, EC 5.3.1.5). Catalysed by xylose isomerase: xylA (ACSSAF_01110).
D-Ribulose 5-phosphate <=> D-Xylulose 5-phosphate (R01529, EC 5.1.3.1). Catalysed by ribulose-phosphate 3-epimerase: rpe (ACSSAF_08500).
D-Ribulose <=> D-Ribulose 5-phosphate. ATP + D-Ribulose <=> ADP + D-Ribulose 5-phosphate (R01526, EC 2.7.1.16). Catalysed by L-ribulokinase: ACSSAF_11445.
L-Arabinose <=> L-Ribulose (R01761, EC 5.3.1.4). Catalysed by L-arabinose isomerase: araA (ACSSAF_01095).
L-Ribulose <=> L-Ribulose 5-phosphate. ATP + L-Ribulose <=> ADP + L-Ribulose 5-phosphate (R02439, EC 2.7.1.16). Catalysed by L-ribulokinase: ACSSAF_11445.
